Folate transport and metabolism - Pseudodesulfovibrio aespoeensis
KEGG pathway das04981
Organism: Pseudodesulfovibrio aespoeensis (Prokaryotes > Bacteria > Thermodesulfobacteriota > Pseudodesulfovibrio)
The steps and any description are KEGG's general ones. This genome's genes are matched to them by orthology.
Class: Organismal Systems > Digestive system

[Genes]
- Daes_3155: 5-formyltetrahydrofolate cyclo-ligase [K01934; EC 6.3.3.2]
- Daes_2793: Glycine hydroxymethyltransferase [K00600; EC 2.1.2.1]
- Daes_3132: homocysteine S-methyltransferase [K00548; EC 2.1.1.13]
